Organism: Spirodela polyrhiza
Source: MapMan bin assignment (PLAZA 5.0)

Genes assigned to this bin (2):
- Spipo14G0033300
- Spipo19G0012200

MapMan bin: Vesicle trafficking > post-Golgi trafficking > clathrin coated vesicle (CCV) machinery > AP-1 trans-Golgi network cargo adaptor complex > medium subunit mu (AP1M)
Identifier: 22.3.1.2.3
Parent bin: Vesicle trafficking > post-Golgi trafficking > clathrin coated vesicle (CCV) machinery > AP-1 trans-Golgi network cargo adaptor complex
